Organism: Sinorhizobium americanum. Proteins placed by automatic annotation (unreviewed entries).

Sub-pathway: L-homocysteine from O-succinyl-L-homoserine
Step 1 of 1. Genes: metZ (SAMCFNEI73_Ch0513, A0A1L3LIJ4)
  O-succinyl-L-homoserine + hydrogen sulfide = L-homocysteine + succinate [RHEA:27826]

Sub-pathway: L-homoserine from L-aspartate
Step 1 of 3: aspartate kinase (EC 2.7.2.4). Genes: lysC (SAMCFNEI73_Ch2983, A0A1L3LQ93)
  L-aspartate + ATP = 4-phospho-L-aspartate + ADP [RHEA:23776]
Step 2 of 3: aspartate-semialdehyde dehydrogenase (EC 1.2.1.11). Genes: asd (SAMCFNEI73_Ch3701, A0A1L3LS85)
  L-aspartate 4-semialdehyde + phosphate + NADP(+) = 4-phospho-L-aspartate + NADPH + H(+) [RHEA:24284]

Sub-pathway: L-methionine from L-homocysteine (MetH route)
Step 1 of 1: methionine synthase (EC 2.1.1.13). Genes: metH (SAMCFNEI73_Ch3399, A0A1L3LRD7)
  (6S)-5-methyl-5,6,7,8-tetrahydrofolate + L-homocysteine = (6S)-5,6,7,8-tetrahydrofolate + L-methionine [RHEA:11172]

Sub-pathway: O-acetyl-L-homoserine from L-homoserine
Step 1 of 1: homoserine O-acetyltransferase (EC 2.3.1.31). Genes: metA (SAMCFNEI73_Ch3566, A0A1L3LRY4)
  L-homoserine + acetyl-CoA = O-acetyl-L-homoserine + CoA [RHEA:13701]

Not placed at a step:
Other members. Genes: thrA (SAMCFNEI73_Ch1691, A0A1L3LLN4)

Pathway: L-methionine biosynthesis via de novo pathway (amino-acid biosynthesis) in Sinorhizobium americanum.
